Organism: Citrus clementina
Source: MapMan bin assignment (PLAZA 5.0)

Genes assigned to this bin (1):
- LOC18038223 (conserved oligomeric Golgi complex subunit 6)

MapMan bin: Vesicle trafficking > Golgi-ER retrograde trafficking > vesicle tethering > COG tethering complex > component COG6
Identifier: 22.2.3.1.6
Parent bin: Vesicle trafficking > Golgi-ER retrograde trafficking > vesicle tethering > COG tethering complex
